# RNA polymerase - Fulvivirga ulvae
KEGG pathway fua03020
Organism: Fulvivirga ulvae (Prokaryotes > Bacteria > Bacteroidota > Fulvivirga)
Genes are placed on KEGG's reference pathway by orthology. The organism may not use every step.
Class: Genetic Information Processing > Transcription

[Genes]
* rpoB (LVD17_05855): DNA-directed RNA polymerase subunit beta [K03043; EC 2.7.7.6]
* rpoC (LVD17_05850): DNA-directed RNA polymerase subunit beta' [K03046; EC 2.7.7.6]
* LVD17_13535: DNA-directed RNA polymerase subunit alpha [K03040; EC 2.7.7.6]
